Organism: Vaccinium macrocarpon
Source: MapMan bin assignment (PLAZA 5.0)

Cytosolic (1):
vmacro13690

Peroxisomal (2):
vmacro12342, vmacro20457

Subgroup 3 (3):
vmacro06291, vmacro17231, vmacro17232

MapMan bin: Polyamine metabolism > polyamine degradation > FAD-dependent polyamine oxidase activities
Identifier: 8.5.2
Parent bin: Polyamine metabolism > polyamine degradation
Child terms with annotated genes: Polyamine metabolism > polyamine degradation > FAD-dependent polyamine oxidase activities > cytosolic polyamine oxidase (PAO1) (1); Polyamine metabolism > polyamine degradation > FAD-dependent polyamine oxidase activities > peroxisomal polyamine oxidase (PAO2/3/4) (2); Polyamine metabolism > polyamine degradation > FAD-dependent polyamine oxidase activities > polyamine oxidase (PAO5) (3)
